Ubiquinone biosynthesis in Lophiotrema nucula

Class: Cofactor biosynthesis. Proteins placed by automatic annotation (unreviewed entries).

Member: 2-methoxy-6-polyprenyl-1,4-benzoquinol methylase (EC 2.1.1.201). Genes: COQ5 (BDV96DRAFT_491680, A0A6A5Z9K1)
  a 2-methoxy-6-(all-trans-polyprenyl)benzene-1,4-diol + S-adenosyl-L-methionine = a 5-methoxy-2-methyl-3-(all-trans-polyprenyl)benzene-1,4-diol + S-adenosyl-L-homocysteine + H(+) [RHEA:28286]
Member: 3-demethylubiquinol 3-O-methyltransferase (EC 2.1.1.64); polyprenyldihydroxybenzoate methyltransferase (EC 2.1.1.114). Genes: COQ3 (BDV96DRAFT_500590, A0A6A5YUX3)
  a 3-demethylubiquinol + S-adenosyl-L-methionine = a ubiquinol + S-adenosyl-L-homocysteine + H(+) [RHEA:44380]
  a 3-demethylubiquinone + S-adenosyl-L-methionine = a ubiquinone + S-adenosyl-L-homocysteine [RHEA:81215]
  a 3,4-dihydroxy-5-(all-trans-polyprenyl)benzoate + S-adenosyl-L-methionine = a 4-hydroxy-3-methoxy-5-(all-trans-polyprenyl)benzoate + S-adenosyl-L-homocysteine + H(+) [RHEA:44452]
Member: 3-demethoxyubiquinol 3-hydroxylase (EC 1.14.99.60). Genes: COQ7 (BDV96DRAFT_573553, A0A6A5ZAB6)
  a 5-methoxy-2-methyl-3-(all-trans-polyprenyl)benzene-1,4-diol + AH2 + O2 = a 3-demethylubiquinol + A + H2O [RHEA:50908]
Member: 4-hydroxy-3-methoxy-5-polyprenylbenzoate decarboxylase (EC 4.1.1.130). Genes: COQ4 (BDV96DRAFT_554429, A0A6A5YUJ4)
  a 4-hydroxy-3-methoxy-5-(all-trans-polyprenyl)benzoate + H(+) = a 2-methoxy-6-(all-trans-polyprenyl)phenol + CO2 [RHEA:81179]
Member: 4-hydroxy-3-polyprenylbenzoate 5-hydroxylase (EC 1.14.15.45); 2-methoxy-6-polyprenylphenol 4-hydroxylase (EC 1.14.15.46). Genes: COQ6 (BDV96DRAFT_488566, A0A6A5ZJ11)
  a 4-hydroxy-3-(all-trans-polyprenyl)benzoate + 2 reduced [2Fe-2S]-[ferredoxin] + O2 + 2 H(+) = a 3,4-dihydroxy-5-(all-trans-polyprenyl)benzoate + 2 oxidized [2Fe-2S]-[ferredoxin] + H2O [RHEA:81195]
  a 2-methoxy-6-(all-trans-polyprenyl)phenol + 2 reduced [2Fe-2S]-[ferredoxin] + O2 + 2 H(+) = a 2-methoxy-6-(all-trans-polyprenyl)benzene-1,4-diol + 2 oxidized [2Fe-2S]-[ferredoxin] + H2O [RHEA:81183]
Other members. Genes: BDV96DRAFT_493296 (A0A6A5Z798)
